Atrazine degradation - Acidithiobacillus ferridurans
KEGG pathway afj00791
Organism: Acidithiobacillus ferridurans (Prokaryotes > Bacteria > other Pseudomonadota > Acidithiobacillus)
Derived from the reference map by orthology, which does not show that the pathway is active here.
Class: Metabolism > Xenobiotics biodegradation and metabolism

Reactions
Cyanuric acid => 1-Carboxybiuret. Cyanuric acid + H2O <=> 1-Carboxybiuret (R12332, EC 3.5.2.15). Catalysed by cyanuric acid amidohydrolase: AFERRID_20110.
1-Carboxybiuret => Urea-1,3-dicarboxylate. 1-Carboxybiuret + H2O <=> Urea-1,3-dicarboxylate + Ammonia (R12333, EC 3.5.1.131). Catalysed by 1-carboxybiuret hydrolase: AFERRID_20140.
